Herpes simplex virus 1 infection - Natator depressus (flatback sea turtle)
KEGG pathway nds05168
Organism: Natator depressus (flatback sea turtle) (Eukaryotes > Animals > Reptiles > Testudines)
The steps and any description are KEGG's general ones. This genome's genes are matched to them by orthology.
Only part of this genome's gene assignments is listed here.
Class: Human Diseases > Infectious disease: viral

Herpes simplex virus 1(HSV-1) is a common human pathogen, which initially infects orofacial mucosal surfaces. The virus replicates in epithelial cells at these sites, causing clinically overt disease characterized by vesicular lesions. HSV-1 then penetrates to the nervous system and establishes latency in sensory neurons. Throughout the lifetime of the host, HSV-1 may reactivate from its latent state and reinitiate a lytic infection cycle. HSV-1 has developed various mechanisms to escape its host innate immune responses and increased its capacity to replicate and to persist. ICP34.5, ICP0, ICP27, Us11 and Vhs (UL41) are the proteins involved in viral interference.

Interactions and regulation (reference wiring, genes placed by orthology):
* TRAF2/TRAF5 acts indirectly on CHUK/IKBKB/IKBKG (phosphorylation).
* CHUK/IKBKB/IKBKG phosphorylates NFKBIA.
* The complex of ITGA5 + ITGB3 activates SRC.
* SRC activates SYK.
* SYK activates CARD9.
* CARD9 activates IRF3.
* NFKB1/RELA induces expression of BIRC2, NFKB1 and RELA.
* 141975034 [C3] binds C5 and CFP.
* TLR3 activates TICAM1.
* TICAM1 activates the complex of IRAK4 + IRAK1 + TRAF6.
* The complex of IRAK4 + IRAK1 + TRAF6 activates CHUK and the complex of TAB1/TAB2 + MAP3K7.
* The complex of TAB1/TAB2 + MAP3K7 activates CHUK/IKBKB/IKBKG.
* CHUK activates IRF7.
* IRF7 induces expression of 141987967 [IFNA]/141987979 [IFNA].
* MYD88 activates the complex of IRAK4 + IRAK1 + TRAF6.
* NFKB1/RELA induces expression of 142000310 [CCL5], IL6, TNF and IL12A/IL12B/141987006 [IL12B].
* TRAF3 activates TBK1.
* TBK1 activates IRF3/IRF7 by phosphorylation.
* IRF3/IRF7 induces expression of 141987967 [IFNA]/141987979 [IFNA].
* TBK1 activates IRF3/IRF7.
* EIF2AK2 phosphorylates EIF2S1.
* 141999530 [OAS] activates 2-5A.
* PPP1CB group (PPP1CB, PPP1CA, PPP1CC, 141975011 [PPP1C]) inhibits EIF2S1 by dephosphorylation.
* 141987967 [IFNA]/141987979 [IFNA] activates IFNAR1/IFNAR2.
* IFNAR1/IFNAR2 binds JAK1/TYK2.
* JAK1/TYK2 activates STAT1/STAT2 by phosphorylation.
* STAT1/STAT2 induces expression of EIF2AK2 and 141999530 [OAS].
* IFNG activates IFNGR1/IFNGR2.
* IFNGR1/IFNGR2 binds JAK1/JAK2.
* JAK1/JAK2 activates STAT1 by phosphorylation.
* STAT1 induces expression of EIF2AK2 and 141999530 [OAS].
* SOCS3/141976426 [SOCS3] inhibits JAK1/TYK2.
* The complex of 141998117 [ABCB3] + TAPBP binds the complex of PDIA3 + CALR/CALR3.
* SRPK1 activates SRSF1 group (SRSF1, SRSF2, SRSF3, SRSF4, SRSF5, SRSF6, SRSF9, 141989151 [SRSF4_5_6]) by phosphorylation.
* SRSF1 group has lost its interaction with NXF1.
* PIK3CD group (PIK3CD, PIK3CA, PIK3CB, PIK3R2, PIK3R1, PIK3R3, 141978838 [PIK3CA_B_D]) activates Phosphatidylinositol-3,4,5-trisphosphate.
* Phosphatidylinositol-3,4,5-trisphosphate activates AKT2/AKT3/AKT1.
* AKT2/AKT3/AKT1 inhibits the complex of TSC1 + TSC2.
* The complex of TSC1 + TSC2 inhibits RHEB.
* RHEB activates MTOR.
* MTOR inhibits EIF4EBP1.
* FASLG activates FAS.
* FAS activates FADD.
* TNF activates TNFRSF1A.
* TNFRSF1A indirectly activates TRADD.
* TRADD activates FADD.
* BID activates 141976718 [BAX] and BAK1.
* 141976718 [BAX] activates CYCS/141996013 [CYC].
* CYCS/141996013 [CYC] activates CASP9.
* CASP9 activates CASP3.
* BAK1 activates CYCS/141996013 [CYC].
* BAD inhibits BCL2 and BCL2L1.
* BCL2 inhibits BAK1.
* APAF1 activates CASP9.

Genes:
* PIK3CD (141974319): phosphatidylinositol-4,5-bisphosphate 3-kinase catalytic subunit alpha/beta/delta [K00922; EC 2.7.1.153]
* 141978838: phosphatidylinositol-4,5-bisphosphate 3-kinase catalytic subunit alpha/beta/delta [K00922; EC 2.7.1.153]
* PIK3CA (141993830): phosphatidylinositol-4,5-bisphosphate 3-kinase catalytic subunit alpha/beta/delta [K00922; EC 2.7.1.153]
* PIK3CB (141994023): phosphatidylinositol-4,5-bisphosphate 3-kinase catalytic subunit alpha/beta/delta [K00922; EC 2.7.1.153]
* APAF1 (141980538): apoptotic protease-activating factor [K02084]
* BAD (141991443): Bcl-2-antagonist of cell death [K02158]
* 141976718: apoptosis regulator BAX [K02159]
* BCL2 (141982677): apoptosis regulator Bcl-2 [K02161]
* CASP3 (141986592): caspase 3 [K02187; EC 3.4.22.56]
* DAXX (141999078): death-associated protein 6 [K02308]
* FADD (141990035): FAS-associated death domain protein [K02373]
* NFKB1 (141986307): nuclear factor NF-kappa-B p105 subunit [K02580]
* PIK3R2 (141977940): phosphoinositide-3-kinase regulatory subunit alpha/beta/delta [K02649]
* PIK3R1 (141987374): phosphoinositide-3-kinase regulatory subunit alpha/beta/delta [K02649]
* PIK3R3 (141992573): phosphoinositide-3-kinase regulatory subunit alpha/beta/delta [K02649]
* TNF (141998265): tumor necrosis factor superfamily, member 2 [K03156]
* TNFRSF1A (142000543): tumor necrosis factor receptor superfamily member 1A [K03158]
* TRADD (141996493): tumor necrosis factor receptor type 1-associated DEATH domain protein [K03171]
* TRAF2 (141999857): TNF receptor-associated factor 2 [K03173; EC 2.3.2.27]
* TRAF3 (141989510): TNF receptor-associated factor 3 [K03174]
* TRAF6 (141990043): TNF receptor-associated factor 6 [K03175; EC 2.3.2.27]
* EIF2S1 (141989132): translation initiation factor 2 subunit 1 [K03237]
* EIF2B5 (141993782): translation initiation factor eIF-2B subunit epsilon [K03240]
* EIF2B3 (141992988): translation initiation factor eIF-2B subunit gamma [K03241]
* EIF2B4 (141983711): translation initiation factor eIF-2B subunit delta [K03680]
* EIF2B2 (141989373): translation initiation factor eIF-2B subunit beta [K03754]
* 141975034: complement C3-like [K03990]
* C5 (141999863): complement component 5 [K03994]
* FASLG (141992824): tumor necrosis factor ligand superfamily member 6 [K04389]
* FAS (141991649): tumor necrosis factor receptor superfamily member 6 [K04390]
* CASP9 (141974417): caspase 9 [K04399; EC 3.4.22.62]
* TAB1 (141980146): TAK1-binding protein 1 [K04403]
* TAB2 (141984971): TAK1-binding protein 2 [K04404]
* MAP3K7 (141984759): mitogen-activated protein kinase kinase kinase 7 [K04427; EC 2.7.11.25]
* JAK2 (141987711): Janus kinase 2 [K04447; EC 2.7.10.2]
* TP53 (141979030): tumor protein p53 [K04451]
* AKT2 (141976647): RAC serine/threonine-protein kinase [K04456; EC 2.7.11.1]
* AKT3 (141985125): RAC serine/threonine-protein kinase [K04456; EC 2.7.11.1]
* AKT1 (141989535): RAC serine/threonine-protein kinase [K04456; EC 2.7.11.1]
* CHUK (141990870): inhibitor of nuclear factor kappa-B kinase subunit alpha [K04467; EC 2.7.11.10]
* BCL2L1 (141997607): Bcl-2-like 1 (apoptosis regulator Bcl-X) [K04570]
* IFNG (141986758): interferon gamma [K04687]
* 141976426: suppressor of cytokine signaling 3 [K04696]
* SOCS3 (141998170): suppressor of cytokine signaling 3 [K04696]
* BID (141977310): BH3 interacting domain death agonist [K04726]
* MYD88 (141981938): myeloid differentiation primary response protein MyD88 [K04729]
* IRAK1 (141976213): interleukin-1 receptor-associated kinase 1 [K04730; EC 2.7.11.1]
* IRAK4 (141980701): interleukin-1 receptor-associated kinase 4 [K04733; EC 2.7.11.1]
* NFKBIA (141990128): NF-kappa-B inhibitor alpha [K04734]
* RELA (141991431): transcription factor p65 [K04735]
* IFNAR1 (141997978): interferon receptor 1 [K05130]
* IFNAR2 (141998014): interferon receptor 2 [K05131]
* IFNGR1 (141984933): interferon gamma receptor 1 [K05132]
* IFNGR2 (141997967): interferon gamma receptor 2 [K05133]
* TLR3 (141986612): toll-like receptor 3 [K05401]
* IL6 (141981706): interleukin 6 [K05405]
* IL12A (141993397): interleukin 12A [K05406]
* TBK1 (141980667): TANK-binding kinase 1 [K05410; EC 2.7.11.10]
* IRF3 (141976588): interferon regulatory factor 3 [K05411]
* 141987967: interferon beta-like [K05414]
* 141987979: interferon beta-like [K05414]
* 141987006: interleukin 12B [K05425]
* IL12B (141992663): interleukin 12B [K05425]
* TNFSF14 (141975289): tumor necrosis factor ligand superfamily member 14 [K05477]
* 141998117: ATP-binding cassette, subfamily B (MDR/TAP), member 3 [K05654; EC 7.4.2.14]
* SRC (141997778): tyrosine-protein kinase Src [K05704; EC 2.7.10.2]
* TICAM1 (141977734): toll-like receptor adapter molecule 1 [K05842]
* SYK (141987608): spleen tyrosine kinase [K05855; EC 2.7.10.2]
* NECTIN1 (141976014): poliovirus receptor-related protein 1 [K06081]
* 141975011: serine/threonine-protein phosphatase PP1 catalytic subunit [K06269; EC 3.1.3.16]
* PPP1CB (141985222): serine/threonine-protein phosphatase PP1 catalytic subunit [K06269; EC 3.1.3.16]
* PPP1CA (141988689): serine/threonine-protein phosphatase PP1 catalytic subunit [K06269; EC 3.1.3.16]
* PPP1CC (141999260): serine/threonine-protein phosphatase PP1 catalytic subunit [K06269; EC 3.1.3.16]
* ITGA5 (141974937): integrin alpha 5 [K06484]
* ITGB3 (141978402): integrin beta 3 [K06493]
* CD74 (141992729): CD74 antigen [K06505]
* NECTIN2 (141977142): poliovirus receptor-related protein 2 [K06531]
* MTOR (141974392): serine/threonine-protein kinase mTOR [K07203; EC 2.7.11.1]
* EIF4EBP1 (141978050): eukaryotic translation initiation factor 4E binding protein 1 [K07205]
* TSC1 (142000032): tuberous sclerosis 1 [K07206]
* TSC2 (141994721): tuberous sclerosis 2 [K07207]
* RHEB (141983308): Ras homolog enriched in brain [K07208]
* IKBKB (141978109): inhibitor of nuclear factor kappa-B kinase subunit beta [K07209; EC 2.7.11.10]
* IKBKG (141976551): inhibitor of nuclear factor kappa-B kinase subunit gamma [K07210]
* PTPN11 (141999644): tyrosine-protein phosphatase non-receptor type 11 [K07293; EC 3.1.3.48]
* 142000817: tyrosine-protein phosphatase non-receptor type 11 [K07293; EC 3.1.3.48]
* B2M (141994479): beta-2-microglobulin [K08055]
* PDIA3 (141995465): protein disulfide-isomerase A3 [K08056; EC 5.3.4.1]
* CALR (141975195): calreticulin [K08057]
* CALR3 (141978001): calreticulin [K08057]
* TAPBP (141997957): TAP binding protein (tapasin) [K08058]
* CYCS (141981701): cytochrome c [K08738]
* 141996013: cytochrome c [K08738]
* POU2F3 (141975862): POU domain transcription factor, class 2 [K09364]
* POU2F2 (141977250): POU domain transcription factor, class 2 [K09364]
* POU2F1 (141999080): POU domain transcription factor, class 2 [K09364]
* IRF7 (141989958): interferon regulatory factor 7 [K09447]
* TRAF5 (141984188): TNF receptor-associated factor 5 [K09849]
* 141994466: protein PML-like [K10054; EC 2.3.2.-]
* JAK1 (141992462): Janus kinase 1 [K11217; EC 2.7.10.2]
* TYK2 (141974794): non-receptor tyrosine-protein kinase TYK2 [K11219; EC 2.7.10.2]
* STAT1 (141996074): signal transducer and activator of transcription 1 [K11220]
* STAT2 (141974964): signal transducer and activator of transcription 2 [K11221]
* 142000310: C-C motif chemokine 5 [K12499]
* RIGI (141987763): ATP-dependent RNA helicase DDX58 [K12646; EC 5.6.2.6]
* IFIH1 (141995921): interferon-induced helicase C domain-containing protein 1 [K12647; EC 5.6.2.6]
* CARD9 (141999926): caspase recruitment domain-containing protein 9 [K12794]
* ALYREF (141998327): THO complex subunit 4 [K12881]
* SRSF1 (142000587): serine/arginine-rich splicing factor 1 [K12890]
* SRSF2 (141997972): serine/arginine-rich splicing factor 2/8 [K12891]
* SRSF3 (141975526): serine/arginine-rich splicing factor 3 [K12892]
* SRSF4 (141974698): serine/arginine-rich splicing factor 4/5/6 [K12893]
* 141989151: serine/arginine-rich splicing factor 4/5/6 [K12893]
* SRSF5 (141989164): serine/arginine-rich splicing factor 4/5/6 [K12893]
* SRSF6 (141997806): serine/arginine-rich splicing factor 4/5/6 [K12893]
* BAK1 (141975615): Bcl-2 homologous antagonist/killer [K14021]
* 141999530: 2'-5'-oligoadenylate synthetase [K14216; EC 2.7.7.84]
* NXF1 (141990634): nuclear RNA export factor [K14284]
* HCFC1 (141976472): host cell factor 1 [K14966]
* SRPK1 (141975794): serine/threonine-protein kinase SRPK1 [K15409; EC 2.7.11.1]
* CFP (141976194): complement factor properdin [K15412]
* BIRC2 (141990192): baculoviral IAP repeat-containing protein 2/3 [K16060]
* EIF2AK2 (141985156): eukaryotic translation initiation factor 2-alpha kinase 2 [K16195; EC 2.7.11.1]
* SRSF9 (141999280): serine/arginine-rich splicing factor 9 [K21123]
* HCFC2 (141978592): host cell factor 2 [K27390]
